Pathway: RNA polymerase - Argopecten irradians (bay scallop)
KEGG pathway airr03020
Organism: Argopecten irradians (bay scallop) (Eukaryotes > Animals > other Protostomes > Mollusks)
Genes are placed on KEGG's reference pathway by orthology. The organism may not use every step.
Class: Genetic Information Processing > Transcription

## Genes
  138335397: DNA-directed RNA polymerase II subunit RPB2 [K03010; EC 2.7.7.6]
  138307452: DNA-directed RNA polymerase II subunit RPB1-like [K03006; EC 2.7.7.6]
  138315150: DNA-directed RNA polymerase II subunit RPB3-like [K03011]
  138331042: DNA-directed RNA polymerase II subunit RPB11-a-like [K03008]
  138330061: DNA-directed RNA polymerase II subunit RPB4-like [K03012]
  138318903: DNA-directed RNA polymerase II subunit RPB7 [K03015]
  138318874: DNA-directed RNA polymerase II subunit RPB9-like [K03017]
  138333354: DNA-directed RNA polymerase II subunit GRINL1A-like [K21987]
  138333358: DNA-directed RNA polymerase II subunit GRINL1A-like isoform X1 [K21987]
  138326288: DNA-directed RNA polymerase III subunit RPC2-like isoform X1 [K03021; EC 2.7.7.6]
  138323935: DNA-directed RNA polymerase III subunit RPC1-like [K03018; EC 2.7.7.6]
  138327890: DNA-directed RNA polymerases I and III subunit RPAC2-like [K03020]
  138318489: DNA-directed RNA polymerases I and III subunit RPAC1-like [K03027]
  138333753: DNA-directed RNA polymerase III subunit RPC3-like [K03023]
  138333754: LOW QUALITY PROTEIN: DNA-directed RNA polymerase III subunit RPC3-like [K03023]
  138322885: DNA-directed RNA polymerase III subunit RPC4-like [K03026]
  138323368: DNA-directed RNA polymerase III subunit RPC5-like [K14721]
  138318858: DNA-directed RNA polymerase III subunit RPC6-like [K03025]
  138333852: DNA-directed RNA polymerase III subunit RPC7-like [K03024]
  138323749: DNA-directed RNA polymerase III subunit RPC8-like [K03022]
  138325791: DNA-directed RNA polymerase III subunit RPC9-like [K25304]
  138309334: DNA-directed RNA polymerase III subunit RPC10 [K03019]
  138313764: LOW QUALITY PROTEIN: DNA-directed RNA polymerase I subunit RPA2-like [K03002; EC 2.7.7.6]
  138325833: DNA-directed RNA polymerase I subunit RPA1-like [K02999; EC 2.7.7.6]
  138321019: DNA-directed RNA polymerase I subunit RPA12-like [K03000]
  138328100: DNA-directed RNA polymerase I subunit RPA49-like [K03005]
  138325877: LOW QUALITY PROTEIN: DNA-directed RNA polymerases I, II, and III subunit RPABC1-like [K03013]
  138323857: DNA-directed RNA polymerases I, II, and III subunit RPABC2-like [K03014]
  138317851: DNA-directed RNA polymerases I, II, and III subunit RPABC3-like [K03016]
